A KEGG organism pathway
Organism: Thermodesulfobacterium geofontis (Prokaryotes > Bacteria > Thermodesulfobacteriota > Thermodesulfobacterium)
Derived from the reference map by orthology, which does not show that the pathway is active here.

[Genes]
  TOPB45_R0012: 16S ribosomal RNA [K01977]
  TOPB45_R0009: 23S ribosomal RNA [K01980]
  TOPB45_R0008: 5S ribosomal RNA [K01985]
  TOPB45_0835: RNA binding S1 domain protein [K02945]
  TOPB45_1015: ribosomal protein S2 [K02967]
  TOPB45_0759: ribosomal protein S3 [K02982]
  TOPB45_0780: ribosomal protein S4 [K02986]
  TOPB45_0770: ribosomal protein S5 [K02988]
  TOPB45_0190: 30S ribosomal protein S6 [K02990]
  TOPB45_0749: ribosomal protein S7 [K02992]
  TOPB45_0767: ribosomal protein S8 [K02994]
  TOPB45_0716: ribosomal protein S9 [K02996]
  TOPB45_0752: 30S ribosomal protein S10 [K02946]
  TOPB45_0779: 30S ribosomal protein S11 [K02948]
  TOPB45_0748: ribosomal protein S12 [K02950]
  TOPB45_0778: 30S ribosomal protein S13 [K02952]
  TOPB45_0766: ribosomal protein S14 [K02954]
  TOPB45_0162: ribosomal protein S15 [K02956]
  TOPB45_0706: 30S ribosomal protein S16 [K02959]
  TOPB45_0762: 30S ribosomal protein S17 [K02961]
  TOPB45_0189: 30S ribosomal protein S18 [K02963]
  TOPB45_0757: ribosomal protein S19 [K02965]
  TOPB45_1442: 30S ribosomal protein S20 [K02968]
  TOPB45_0794: 30S ribosomal protein S21 [K02970]
  TOPB45_0167: ribosomal protein L1 [K02863]
  TOPB45_0756: ribosomal protein L2 [K02886]
  TOPB45_0753: 50S ribosomal protein L3 [K02906]
  TOPB45_0754: ribosomal protein L4/L1e [K02926]
  TOPB45_0765: ribosomal protein L5 [K02931]
  TOPB45_0768: ribosomal protein L6 [K02933]
  TOPB45_0188: 50S ribosomal protein L9 [K02939]
  TOPB45_0166: 50S ribosomal protein L10 [K02864]
  TOPB45_0168: ribosomal protein L11 [K02867]
  TOPB45_0165: 50S ribosomal protein L7/L12 [K02935]
  TOPB45_0715: ribosomal protein L13 [K02871]
  TOPB45_0763: ribosomal protein L14 [K02874]
  TOPB45_0772: ribosomal protein L15 [K02876]
  TOPB45_0760: 50S ribosomal protein L16 [K02878]
  TOPB45_0782: 50S ribosomal protein L17 [K02879]
  TOPB45_0769: ribosomal protein L18 [K02881]
  TOPB45_0981: 50S ribosomal protein L19 [K02884]
  TOPB45_0546: 50S ribosomal protein L20 [K02887]
  TOPB45_1358: 50S ribosomal protein L21 [K02888]
  TOPB45_0758: ribosomal protein L22 [K02890]
  TOPB45_0755: Ribosomal protein L25/L23 [K02892]
  TOPB45_0764: ribosomal protein L24 [K02895]
  TOPB45_0076: 50S ribosomal protein L25 [K02897]
  TOPB45_1359: 50S ribosomal protein L27 [K02899]
  TOPB45_1412: 50S ribosomal protein L28 [K02902]
  TOPB45_0761: ribosomal protein L29 [K02904]
  TOPB45_0771: ribosomal protein L30 [K02907]
  TOPB45_0253: 50S ribosomal protein L31 [K02909]
  TOPB45_0083: 50S ribosomal protein L32 [K02911]
  TOPB45_0171: 50S ribosomal protein L33 [K02913]
  TOPB45_0587: 50S ribosomal protein L34 [K02914]
  TOPB45_0547: 50S ribosomal protein L35 [K02916]
  TOPB45_0777: 50S ribosomal protein L36 [K02919]

The pathway described above: Ribosome - Thermodesulfobacterium geofontis
KEGG pathway top03010
Class: Genetic Information Processing > Translation
